9823 (GEMsforTrophicLevels): Biotin metabolism
Organism: Sus scrofa
14 reactions and 4 genes.

1. HMR_7662, EC 3.5.1.12
   biocytin + H2O -> biotin + lysine  (nucleus)
   Genes: BTD

2. HMR_7663, EC 3.5.1.12
   biocytin + H2O -> biotin + lysine  (extracellular)
   Genes: BTD

3. HMR_7661, EC 3.5.1.12
   biocytin + H2O -> biotin + lysine  (cytosol)
   Genes: BTD

4. HMR_7668, EC 6.3.4.9, 6.3.4.10, 6.3.4.11, 6.3.4.15
   ATP + biotin + H+ -> biotinyl-5-AMP + PPi  (cytosol)
   Genes: HLCS

5. HMR_7670, EC 6.3.4.9, 6.3.4.10, 6.3.4.11, 6.3.4.15
   apoC-lys + biotinyl-5-AMP -> AMP + apoC-lys_btn + H+  (cytosol)
   Genes: HLCS

6. HMR_7671, EC 3.4.-.-
   apoC-lys_btn + H2O -> [apocarboxlase] + biocytin  (cytosol)

7. HMR_7669
   [apocarboxlase] + lysine -> apoC-lys + H+ + H2O  (cytosol)

8. HMR_7672, EC 6.3.4.14
   apoC-lys_btn + ATP + HCO3- -> ADP + carboxybiotin-carboxyl-carrier + H+ + Pi  (cytosol)
   Genes: ACACA or ENSSSCG00000050590

9. HMR_7673, EC 6.4.1.2
   acetyl-CoA + carboxybiotin-carboxyl-carrier -> apoC-lys_btn + malonyl-CoA  (cytosol)
   Genes: ACACA or ENSSSCG00000050590

10. Apocarboxylase Formation, Mitochondrial
   lysine + [apocarboxlase] -> H+ + H2O + apoC-lys  (mitochondria)

11. Holocarboxylase Synthestase (Biotin Protein Ligase), Mitochondrial, EC 3.5.1.12
   apoC-lys + biotinyl-5-AMP -> AMP + H+ + apoC-lys_btn  (mitochondria)
   Genes: HLCS

12. Proteolysis of ApoC-Lys-Biotin, Mitochondrial
   H2O + apoC-lys_btn -> [apocarboxlase] + biocytin  (mitochondria)

13. Biotinidase (Biotin), Mitochondrial, EC 3.5.1.12
   H2O + biocytin -> lysine + biotin  (mitochondria)
   Genes: BTD
   Evidence: PMID 12459313, 15059618

14. Biotin-[Acetyl Coenzyme A-Carboxylase] Ligase, Mitochondrial, EC 6.3.4.15
   ATP + H+ + biotin -> PPi + biotinyl-5-AMP  (mitochondria)
   Genes: HLCS
   Evidence: PMID 12459313, 7842009

Genes: BTD, HLCS, ACACA, ENSSSCG00000050590